A KEGG organism pathway
Organism: Shewanella halotolerans (Prokaryotes > Bacteria > other Gammaproteobacteria > Shewanella)
Projected from a reference pathway through KEGG orthologs, so not all of it need apply to this organism.
Only part of this genome's gene assignments is listed here.

## Reactions
  di-trans,poly-cis-Undecaprenyl diphosphate => di-trans,poly-cis-Undecaprenyl phosphate. di-trans,poly-cis-Undecaprenyl diphosphate + H2O <=> di-trans,poly-cis-Undecaprenyl phosphate + Orthophosphate (R05627, EC 3.6.1.27). Catalysed by undecaprenyl-diphosphatase: K0H81_15100; undecaprenyl-diphosphatase: K0H81_17525.
  UDP-N-acetyl-D-glucosamine + di-trans,poly-cis-Undecaprenyl phosphate => N-Acetyl-alpha-D-glucosaminyl-diphospho-ditrans,octacis-undecaprenol. UDP-N-acetyl-D-glucosamine + di-trans,poly-cis-Undecaprenyl phosphate <=> N-Acetyl-alpha-D-glucosaminyl-diphospho-ditrans,octacis-undecaprenol + UMP (R12859, EC 2.7.8.33). Catalysed by UDP-GlcNAc:undecaprenyl-phosphate/decaprenyl-phosphate GlcNAc-1-phosphate transferase: wecA (K0H81_12955), wecA (K0H81_12960).

Name of this pathway: Teichoic acid biosynthesis - Shewanella halotolerans
KEGG pathway shao00552
Class: Metabolism > Glycan biosynthesis and metabolism
